EMBL GEMs Leifsonia xyli 356 LXYL: Threonine and Lysine Metabolism
Organism: Leifsonia xyli 356 LXYL
13 reactions and 18 genes.
The model file names no subsystems; reactions are grouped by the subsystem or pathway that their identifiers have in BiGG, VMH, KEGG or MetaCyc, so a group may be only a fragment of its pathway.

1. Aspartate kinase, EC 2.7.2.4
   L-Aspartate + ATP <=> 4-Phospho-L-aspartate + ADP  (cytosol)
   Genes: WP_048683991.1

2. Aspartate-semialdehyde dehydrogenase, EC 1.2.1.11
   L-Aspartate 4-semialdehyde + Nicotinamide adenine dinucleotide phosphate + Phosphate <=> 4-Phospho-L-aspartate + H+ + Nicotinamide adenine dinucleotide phosphate - reduced  (cytosol)
   Genes: WP_048683015.1

3. L-allo-threonine dehydrogenase, EC 1.1.1.381
   L-Allo-threonine + Nicotinamide adenine dinucleotide phosphate <=> L-2-Amino-3-oxobutanoate + H+ + Nicotinamide adenine dinucleotide phosphate - reduced  (cytosol)
   Genes: WP_048678178.1 or WP_048680774.1

4. Homoserine dehydrogenase (NADPH), EC 1.1.1.3
   L-Homoserine + Nicotinamide adenine dinucleotide phosphate <=> L-Aspartate 4-semialdehyde + H+ + Nicotinamide adenine dinucleotide phosphate - reduced  (cytosol)
   Genes: WP_048680230.1

5. Dihydrodipicolinate synthase
   L-Aspartate 4-semialdehyde + Pyruvate => 2,3-Dihydrodipicolinate + H+ + 2 H2O  (cytosol)
   Genes: WP_048678911.1 or WP_048679153.1 or WP_048681922.1

6. Dihydrodipicolinate reductase (NADPH), EC 1.3.1.26
   2,3-Dihydrodipicolinate + H+ + Nicotinamide adenine dinucleotide phosphate - reduced => Nicotinamide adenine dinucleotide phosphate + 2,3,4,5-Tetrahydrodipicolinate  (cytosol)
   Genes: WP_048679159.1

7. Tetrahydrodipicolinate succinylase, EC 2.3.1.117
   H2O + Succinyl-CoA + 2,3,4,5-Tetrahydrodipicolinate => Coenzyme A + N-Succinyl-2-L-amino-6-oxoheptanedioate  (cytosol)
   Genes: WP_048680448.1

8. Succinyldiaminopimelate transaminase, EC 2.6.1.17
   2-Oxoglutarate + N-Succinyl-LL-2,6-diaminoheptanedioate <=> L-Glutamate + N-Succinyl-2-L-amino-6-oxoheptanedioate  (cytosol)
   Genes: WP_048680456.1 or WP_065424205.1

9. Homoserine kinase, EC 2.7.1.39
   ATP + L-Homoserine => ADP + H+ + O-Phospho-L-homoserine  (cytosol)
   Genes: WP_048680226.1

10. Threonine synthase, EC 4.2.3.1
   H2O + O-Phospho-L-homoserine => Phosphate + L-Threonine  (cytosol)
   Genes: WP_048680229.1

11. Succinyl-diaminopimelate desuccinylase, EC 3.5.1.18
   H2O + N-Succinyl-LL-2,6-diaminoheptanedioate => LL-2,6-Diaminoheptanedioate + Succinate  (cytosol)
   Genes: WP_048678335.1 or WP_048680445.1

12. Diaminopimelate epimerase, EC 5.1.1.7
   LL-2,6-Diaminoheptanedioate <=> Meso-2,6-Diaminoheptanedioate  (cytosol)
   Genes: WP_082156655.1

13. Diaminopimelate decarboxylase, EC 4.1.1.20
   Meso-2,6-Diaminoheptanedioate + H+ => CO2 + L-Lysine  (cytosol)
   Genes: WP_048680233.1

Genes: WP_048683015.1, WP_048683991.1, WP_048678178.1, WP_048680774.1, WP_048680233.1, WP_082156655.1, WP_048679159.1, WP_048678911.1, WP_048679153.1, WP_048681922.1, WP_048680230.1, WP_048680226.1, WP_048678335.1, WP_048680445.1, WP_048680456.1, WP_065424205.1, WP_048680448.1, WP_048680229.1